Organism: Fusarium gaditjirri. Proteins placed by automatic annotation (unreviewed entries).

Member: pyridoxal 5'-phosphate synthase (glutamine hydrolyzing) (EC 4.3.3.6). Genes: FGADI_4949 (A0A8H4TBE8)
  aldehydo-D-ribose 5-phosphate + D-glyceraldehyde 3-phosphate + L-glutamine = pyridoxal 5'-phosphate + L-glutamate + phosphate + 3 H2O + H(+) [RHEA:31507]

Pathway: pyridoxal 5'-phosphate biosynthesis (cofactor biosynthesis) in Fusarium gaditjirri.
